Siroheme biosynthesis in Agrobacterium fabrum str. C58

Class: Porphyrin-containing compound metabolism. Proteins placed by automatic annotation (unreviewed entries).

Sub-pathway: sirohydrochlorin from precorrin-2
Step 1 of 1: precorrin-2 dehydrogenase (EC 1.3.1.76). Genes: cysG (Atu3899, Q7CTK5), cysG (Atu1454, Q7CZ78)
  precorrin-2 + NAD(+) = sirohydrochlorin + NADH + 2 H(+) [RHEA:15613]

Not placed at a step:
Other members. Genes: cobA (Atu2794, Q7CW90)
